AGORA2 Helicobacter pylori 26695: ROS detoxification
Organism: Helicobacter pylori 26695
3 reactions and 5 genes.
Reactions are grouped by the subsystem they have in other AGORA2 strains.

1. Superoxide Dismutase, EC 1.15.1.1
   2 H+ + 2 superoxide → Hydrogen peroxide + O2  (cytoplasm)
   Genes: 85962.8.peg.402
   KEGG R00275; MetaNetX MNXR104498

2. hydrogen peroxide reductase (thioredoxin), EC 1.11.1.7
   Hydrogen peroxide + Reduced thioredoxin → 2 H2O + Oxidized thioredoxin  (cytoplasm)
   Genes: 85962.8.peg.1532 or 85962.8.peg.857
   MetaNetX MNXR84323

3. Hydrogen-Peroxide:Hydrogen-Peroxide Oxidoreductase Ec:1.11.1.6
   2 Hydrogen peroxide → 2 H2O + O2  (cytoplasm)
   Genes: 85962.8.peg.511 or 85962.8.peg.907
   MetaNetX MNXR1045

Genes: 85962.8.peg.402, 85962.8.peg.1532, 85962.8.peg.857, 85962.8.peg.511, 85962.8.peg.907